RNA processing > organelle machinery > pre-mRNA splicing > mitochondrial RNA splicing
Oropetium thomaeum, MapMan bin assignment (PLAZA 5.0)

Identifier: 16.11.4.2
Parent bin: RNA processing > organelle machinery > pre-mRNA splicing
Child terms with annotated genes: RNA processing > organelle machinery > pre-mRNA splicing > mitochondrial RNA splicing > group-II intron splicing (14); RNA processing > organelle machinery > pre-mRNA splicing > mitochondrial RNA splicing > splicing factor (RUG3) (1); RNA processing > organelle machinery > pre-mRNA splicing > mitochondrial RNA splicing > splicing factor (ABO5) (1); RNA processing > organelle machinery > pre-mRNA splicing > mitochondrial RNA splicing > splicing factor (MTL1) (1); RNA processing > organelle machinery > pre-mRNA splicing > mitochondrial RNA splicing > splicing factor (CFM9) (1)

RNA processing > organelle machinery > pre-mRNA splicing > mitochondrial RNA splicing > group-II intron splicing (14):
Ot_Chr10_g18224, Ot_Chr1_g04423, Ot_Chr1_g11471, Ot_Chr1_g19101, Ot_Chr1_g21140, Ot_Chr2_g06571, Ot_Chr2_g15830, Ot_Chr2_g17692, Ot_Chr3_g07238, Ot_Chr4_g01342, Ot_Chr4_g07796, Ot_Chr7_g22525, Ot_Chr9_g14061, Ot_Chr9_g23238

RNA processing > organelle machinery > pre-mRNA splicing > mitochondrial RNA splicing > splicing factor (RUG3) (1):
Ot_Chr2_g06395

RNA processing > organelle machinery > pre-mRNA splicing > mitochondrial RNA splicing > splicing factor (ABO5) (1):
Ot_Chr1_g18951

RNA processing > organelle machinery > pre-mRNA splicing > mitochondrial RNA splicing > splicing factor (MTL1) (1):
Ot_Chr1_g21069

RNA processing > organelle machinery > pre-mRNA splicing > mitochondrial RNA splicing > splicing factor (CFM9) (1):
Ot_Chr5_g15516
